EMBL GEMs Segniliparus rugosus ATCC BAA 974: Pentose phosphate pathway
Organism: Segniliparus rugosus ATCC BAA 974
7 reactions and 7 genes.
The model file names no subsystems; reactions are grouped by the subsystem or pathway that their identifiers have in BiGG, VMH, KEGG or MetaCyc, so a group may be only a fragment of its pathway.

reaction | equation | compartment | EC | gene rule | PMID
Glucose 6-phosphate dehydrogenase | D-Glucose 6-phosphate + Nicotinamide adenine dinucleotide phosphate <-> 6-phospho-D-glucono-1,5-lactone + H+ + Nicotinamide adenine dinucleotide phosphate - reduced | cytosol | 1.1.1.49 | WP_007469799.1 | -
6-phosphogluconolactonase | 6-phospho-D-glucono-1,5-lactone + H2O -> 6-Phospho-D-gluconate + H+ | cytosol | 3.1.1.31 | WP_007469795.1 | -
Phosphogluconate dehydrogenase | 6-Phospho-D-gluconate + Nicotinamide adenine dinucleotide phosphate -> CO2 + Nicotinamide adenine dinucleotide phosphate - reduced + D-Ribulose 5-phosphate | cytosol | 1.1.1.44 | WP_007468483.1 or WP_007468732.1 | -
Ribulose 5-phosphate 3-epimerase | D-Ribulose 5-phosphate <-> D-Xylulose 5-phosphate | cytosol | 5.1.3.1 | WP_021029983.1 | -
Transketolase | Alpha-D-Ribose 5-phosphate + D-Xylulose 5-phosphate <-> Glyceraldehyde 3-phosphate + Sedoheptulose 7-phosphate | cytosol | 2.2.1.1 | - | -
Transaldolase | Glyceraldehyde 3-phosphate + Sedoheptulose 7-phosphate <-> D-Erythrose 4-phosphate + D-Fructose 6-phosphate | cytosol | 2.2.1.2 | WP_007469802.1 | -
Ribose-5-phosphate isomerase | Alpha-D-Ribose 5-phosphate <-> D-Ribulose 5-phosphate | cytosol | 5.3.1.6 | WP_007470896.1 | -

Genes: WP_007469799.1, WP_007468483.1, WP_007468732.1, WP_007469795.1, WP_021029983.1, WP_007470896.1, WP_007469802.1